Organism: Schizosaccharomyces pombe

Inferred computationally, by protein orthology, from the curated human pathway; names of forms and residue numbers follow that pathway's proteins.

Steps in order:

Reaction 1: Cdc6 protein is phosphorylated by CDK
Equation: ATP + CDC6 (cdc18) => ADP + p-CDC6 (cdc18)
Location: nucleoplasm
Enzyme or catalyst: CCNA:p-T160-CDK2,CCNE:p-T160-CDK2, cyclin-dependent protein serine/threonine kinase activity (EC 2.7.11.22)
Where:
  p-CDC6 (cdc18): with phosphorylated residue
  CCNA:p-T160-CDK2,CCNE:p-T160-CDK2 = any of CCNA:p-T160-CDK2, Cyclin E:p-T160-CDK2
  CCNA:p-T160-CDK2 = complex of CCNA, p-T160-CDK2 (cdc2)
  CCNA = any of Homologues of CCNA1, Homologues of CCNA2
  Homologues of CCNA1 = any of rem1(1-465), crs1(1-465)
  Homologues of CCNA2 = any of rem1(1-432), crs1(1-432)
  p-T160-CDK2 (cdc2): with O-phospho-L-threonine at 160
  Cyclin E:p-T160-CDK2 = complex of p-T160-CDK2 (cdc2), Cyclin E
  Cyclin E = any of Homologues of CCNE1, Homologues of CCNE2
  Homologues of CCNE1 = any of rem1(1-410), crs1(1-410)
  Homologues of CCNE2 = any of rem1(1-404), crs1(1-404)
PMID: 10339564
Next: step 2

Reaction 2: Phosphorylated Cdc6 is exported from the nucleus
Equation: p-CDC6 (cdc18) [nucleoplasm] => p-CDC6 (cdc18) [cytosol]
PMID: 10339564

Members (4): cdc18, cdc2, crs1, rem1

Name of the pathway: CDK-mediated phosphorylation and removal of Cdc6
Reactome R-SPO-69017

Part of: Switching of origins to a post-replicative state

PMID: 12045100, 11046155